MapMan bin: Solute transport (part 2 of 2)
Species: Hordeum vulgare
Database: MapMan bin assignment (PLAZA 5.0)
Identifier: 24
Child terms with annotated genes: Solute transport > primary active transport (193); Solute transport > carrier-mediated transport (930); Solute transport > channels (189); Solute transport > porins (15)

Solute transport > carrier-mediated transport, continued:
Horvu_MOREX_5H01G003600 Horvu_MOREX_7H01G243800 Horvu_MOREX_1H01G064900 Horvu_MOREX_1H01G100600 Horvu_MOREX_2H01G585900 Horvu_MOREX_7H01G258000 Horvu_MOREX_7H01G044300 Horvu_MOREX_3H01G500700 Horvu_MOREX_2H01G193300 Horvu_MOREX_3H01G339500 Horvu_MOREX_7H01G089600 Horvu_MOREX_7H01G523500 Horvu_MOREX_2H01G301400 Horvu_MOREX_4H01G135300 Horvu_MOREX_3H01G498900 Horvu_MOREX_7H01G425500 Horvu_MOREX_7H01G275900 Horvu_MOREX_4H01G475600 Horvu_MOREX_7H01G087600 Horvu_MOREX_7H01G662700 Horvu_MOREX_6H01G493400 Horvu_MOREX_1H01G448900 Horvu_MOREX_2H01G771200 Horvu_MOREX_3H01G519900 Horvu_MOREX_2H01G527300
Horvu_MOREX_7H01G305500 Horvu_MOREX_2H01G555000 Horvu_MOREX_2H01G325300 Horvu_MOREX_4H01G536600 Horvu_MOREX_4H01G496300 Horvu_MOREX_5H01G139000 Horvu_MOREX_3H01G152800 Horvu_MOREX_5H01G242100 Horvu_MOREX_2H01G548300 Horvu_MOREX_7H01G028700 Horvu_MOREX_5H01G619200 Horvu_MOREX_7H01G337900 Horvu_MOREX_1H01G400700 Horvu_MOREX_6H01G049900 Horvu_MOREX_7H01G281300 Horvu_MOREX_7H01G549700 Horvu_MOREX_Un01G032000 Horvu_MOREX_5H01G000900 Horvu_MOREX_6H01G409500 Horvu_MOREX_5H01G162700 Horvu_MOREX_4H01G456300 Horvu_MOREX_7H01G172900 Horvu_MOREX_7H01G215500 Horvu_MOREX_6H01G440900 Horvu_MOREX_5H01G548000
Horvu_MOREX_6H01G502000 Horvu_MOREX_7H01G669000 Horvu_MOREX_4H01G504200 Horvu_MOREX_2H01G476500 Horvu_MOREX_7H01G733100 Horvu_MOREX_2H01G696400 Horvu_MOREX_4H01G133000 Horvu_MOREX_3H01G504900 Horvu_MOREX_3H01G312900 Horvu_MOREX_2H01G257600 Horvu_MOREX_6H01G406100 Horvu_MOREX_6H01G502500 Horvu_MOREX_7H01G372700 Horvu_MOREX_5H01G038200 Horvu_MOREX_6H01G444800 Horvu_MOREX_7H01G419100 Horvu_MOREX_6H01G372100 Horvu_MOREX_3H01G245600 Horvu_MOREX_5H01G521700 Horvu_MOREX_5H01G435700 Horvu_MOREX_2H01G009200 Horvu_MOREX_7H01G113500 Horvu_MOREX_1H01G197000 Horvu_MOREX_2H01G417800 Horvu_MOREX_3H01G478200
Horvu_MOREX_4H01G497400 Horvu_MOREX_3H01G505100 Horvu_MOREX_5H01G698300 Horvu_MOREX_7H01G404500 Horvu_MOREX_4H01G288300 Horvu_MOREX_3H01G571500 Horvu_MOREX_1H01G212000 Horvu_MOREX_7H01G159200 Horvu_MOREX_7H01G016100 Horvu_MOREX_4H01G407500 Horvu_MOREX_1H01G213300 Horvu_MOREX_7H01G444900 Horvu_MOREX_5H01G406300 Horvu_MOREX_2H01G670000 Horvu_MOREX_4H01G079200 Horvu_MOREX_2H01G669800 Horvu_MOREX_2H01G267200 Horvu_MOREX_7H01G638900 Horvu_MOREX_7H01G616900 Horvu_MOREX_4H01G483900 Horvu_MOREX_4H01G471700 Horvu_MOREX_4H01G495300 Horvu_MOREX_3H01G117200 Horvu_MOREX_2H01G514800 Horvu_MOREX_1H01G551300
Horvu_MOREX_3H01G081900 Horvu_MOREX_1H01G316400 Horvu_MOREX_1H01G601600 Horvu_MOREX_5H01G051600 Horvu_MOREX_2H01G307800 Horvu_MOREX_2H01G797700 Horvu_MOREX_4H01G333700 Horvu_MOREX_4H01G441000 Horvu_MOREX_2H01G548100 Horvu_MOREX_2H01G041600 Horvu_MOREX_4H01G175800 Horvu_MOREX_1H01G412300 Horvu_MOREX_2H01G514000 Horvu_MOREX_1H01G516700 Horvu_MOREX_2H01G578400 Horvu_MOREX_1H01G228500 Horvu_MOREX_6H01G592500 Horvu_MOREX_1H01G322600 Horvu_MOREX_7H01G049700 Horvu_MOREX_7H01G402900 Horvu_MOREX_1H01G058000 Horvu_MOREX_6H01G401200 Horvu_MOREX_3H01G077200 Horvu_MOREX_3H01G608000 Horvu_MOREX_6H01G585900
Horvu_MOREX_5H01G330200 Horvu_MOREX_5H01G169300 Horvu_MOREX_6H01G409700 Horvu_MOREX_4H01G435300 Horvu_MOREX_2H01G450900 Horvu_MOREX_3H01G341500 Horvu_MOREX_5H01G632700 Horvu_MOREX_5H01G130900 Horvu_MOREX_6H01G434000 Horvu_MOREX_1H01G303900 Horvu_MOREX_3H01G447800 Horvu_MOREX_4H01G355500 Horvu_MOREX_2H01G277900 Horvu_MOREX_4H01G509700 Horvu_MOREX_5H01G667200 Horvu_MOREX_2H01G315600 Horvu_MOREX_7H01G028500 Horvu_MOREX_3H01G371100 Horvu_MOREX_3H01G192400 Horvu_MOREX_2H01G514100 Horvu_MOREX_7H01G133800 Horvu_MOREX_3H01G505700 Horvu_MOREX_3H01G396800 Horvu_MOREX_6H01G116900 Horvu_MOREX_3H01G577900
Horvu_MOREX_7H01G113600 Horvu_MOREX_2H01G051900 Horvu_MOREX_7H01G582000 Horvu_MOREX_3H01G633900 Horvu_MOREX_7H01G349400 Horvu_MOREX_6H01G530100 Horvu_MOREX_1H01G011600 Horvu_MOREX_7H01G648400 Horvu_MOREX_7H01G280600 Horvu_MOREX_7H01G705500 Horvu_MOREX_1H01G478500 Horvu_MOREX_5H01G144700 Horvu_MOREX_2H01G693300 Horvu_MOREX_2H01G247100 Horvu_MOREX_5H01G247200 Horvu_MOREX_4H01G164500 Horvu_MOREX_5H01G219200 Horvu_MOREX_1H01G450400 Horvu_MOREX_4H01G381800 Horvu_MOREX_6H01G552400 Horvu_MOREX_3H01G615200 Horvu_MOREX_Un01G003400 Horvu_MOREX_1H01G478300 Horvu_MOREX_7H01G632300 Horvu_MOREX_5H01G312200
Horvu_MOREX_5H01G476800 Horvu_MOREX_1H01G330100 Horvu_MOREX_4H01G394600 Horvu_MOREX_7H01G667000 Horvu_MOREX_2H01G362000 Horvu_MOREX_1H01G467900 Horvu_MOREX_4H01G470600 Horvu_MOREX_1H01G011800 Horvu_MOREX_6H01G115000 Horvu_MOREX_5H01G024800 Horvu_MOREX_3H01G546500 Horvu_MOREX_6H01G075500 Horvu_MOREX_2H01G471700 Horvu_MOREX_2H01G551000 Horvu_MOREX_7H01G134400 Horvu_MOREX_4H01G364800 Horvu_MOREX_4H01G058400 Horvu_MOREX_3H01G393200 Horvu_MOREX_2H01G600700 Horvu_MOREX_3H01G520900 Horvu_MOREX_2H01G701700 Horvu_MOREX_7H01G693600 Horvu_MOREX_1H01G051100 Horvu_MOREX_2H01G584200 Horvu_MOREX_7H01G083800
Horvu_MOREX_7H01G633100 Horvu_MOREX_3H01G469700 Horvu_MOREX_5H01G175700 Horvu_MOREX_1H01G324700 Horvu_MOREX_5H01G406200 Horvu_MOREX_7H01G090600 Horvu_MOREX_5H01G002500 Horvu_MOREX_4H01G313800 Horvu_MOREX_4H01G085100 Horvu_MOREX_4H01G528700 Horvu_MOREX_3H01G483400 Horvu_MOREX_1H01G498500 Horvu_MOREX_3H01G087100 Horvu_MOREX_5H01G310800 Horvu_MOREX_7H01G218300 Horvu_MOREX_1H01G460900 Horvu_MOREX_5H01G651000 Horvu_MOREX_4H01G178900 Horvu_MOREX_2H01G717100 Horvu_MOREX_5H01G536700 Horvu_MOREX_5H01G081600 Horvu_MOREX_4H01G534300 Horvu_MOREX_6H01G247400 Horvu_MOREX_3H01G655400 Horvu_MOREX_3H01G159400
Horvu_MOREX_2H01G608600 Horvu_MOREX_3H01G585900 Horvu_MOREX_5H01G208400 Horvu_MOREX_5H01G381400 Horvu_MOREX_3H01G405500 Horvu_MOREX_2H01G282800 Horvu_MOREX_6H01G128900 Horvu_MOREX_6H01G270700 Horvu_MOREX_2H01G792600 Horvu_MOREX_4H01G174600 Horvu_MOREX_7H01G560700 Horvu_MOREX_3H01G524400 Horvu_MOREX_2H01G367300 Horvu_MOREX_3H01G429200 Horvu_MOREX_1H01G337800 Horvu_MOREX_2H01G630600 Horvu_MOREX_3H01G086200 Horvu_MOREX_7H01G294600 Horvu_MOREX_2H01G547600 Horvu_MOREX_1H01G145900 Horvu_MOREX_4H01G491400 Horvu_MOREX_2H01G781300 Horvu_MOREX_7H01G324000 Horvu_MOREX_4H01G025200 Horvu_MOREX_7H01G569500
Horvu_MOREX_2H01G376400 Horvu_MOREX_5H01G056500 Horvu_MOREX_2H01G468800 Horvu_MOREX_6H01G391800 Horvu_MOREX_2H01G552100 Horvu_MOREX_4H01G012200 Horvu_MOREX_3H01G242700 Horvu_MOREX_5H01G096000 Horvu_MOREX_3H01G371300 Horvu_MOREX_1H01G601700 Horvu_MOREX_2H01G306600 Horvu_MOREX_3H01G488500 Horvu_MOREX_4H01G460100 Horvu_MOREX_3H01G035400 Horvu_MOREX_5H01G685000 Horvu_MOREX_1H01G588600 Horvu_MOREX_6H01G440500 Horvu_MOREX_3H01G442700 Horvu_MOREX_5H01G343900 Horvu_MOREX_6H01G476600 Horvu_MOREX_2H01G482400 Horvu_MOREX_5H01G040500 Horvu_MOREX_Un01G072500 Horvu_MOREX_1H01G450800 Horvu_MOREX_7H01G218800
Horvu_MOREX_2H01G480900 Horvu_MOREX_3H01G549900 Horvu_MOREX_4H01G028100 Horvu_MOREX_1H01G421300 Horvu_MOREX_2H01G412700 Horvu_MOREX_5H01G536200 Horvu_MOREX_6H01G410300 Horvu_MOREX_6H01G335100 Horvu_MOREX_2H01G514700 Horvu_MOREX_5H01G260900 Horvu_MOREX_3H01G439400 Horvu_MOREX_7H01G656400 Horvu_MOREX_5H01G015400 Horvu_MOREX_5H01G407800 Horvu_MOREX_5H01G450300 Horvu_MOREX_5H01G392200 Horvu_MOREX_5H01G650600 Horvu_MOREX_1H01G550800 Horvu_MOREX_1H01G396600 Horvu_MOREX_2H01G712500 Horvu_MOREX_7H01G709800 Horvu_MOREX_6H01G325300 Horvu_MOREX_5H01G043400 Horvu_MOREX_1H01G024000 Horvu_MOREX_1H01G324100
Horvu_MOREX_4H01G225100 Horvu_MOREX_2H01G277500 Horvu_MOREX_1H01G593000 Horvu_MOREX_5H01G550500 Horvu_MOREX_3H01G505900 Horvu_MOREX_7H01G671500 Horvu_MOREX_1H01G601300 Horvu_MOREX_5H01G119100 Horvu_MOREX_2H01G388100 Horvu_MOREX_7H01G565600 Horvu_MOREX_6H01G406200 Horvu_MOREX_6H01G016100 Horvu_MOREX_1H01G551000 Horvu_MOREX_3H01G390000 Horvu_MOREX_2H01G056900 Horvu_MOREX_3H01G141000 Horvu_MOREX_1H01G039700 Horvu_MOREX_7H01G177000 Horvu_MOREX_2H01G406900 Horvu_MOREX_5H01G117000 Horvu_MOREX_7H01G704300 Horvu_MOREX_6H01G040500 Horvu_MOREX_2H01G322400 Horvu_MOREX_6H01G361700 Horvu_MOREX_3H01G554200
Horvu_MOREX_2H01G614100 Horvu_MOREX_2H01G394400 Horvu_MOREX_2H01G045500 Horvu_MOREX_2H01G631900 Horvu_MOREX_7H01G152500 Horvu_MOREX_3H01G519600 Horvu_MOREX_6H01G568300 Horvu_MOREX_5H01G275100 Horvu_MOREX_7H01G425700 Horvu_MOREX_5H01G339800 Horvu_MOREX_4H01G406400 Horvu_MOREX_7H01G087000 Horvu_MOREX_6H01G380200 Horvu_MOREX_5H01G337500 Horvu_MOREX_4H01G456500 Horvu_MOREX_1H01G488400 Horvu_MOREX_2H01G163500 Horvu_MOREX_2H01G757300 Horvu_MOREX_2H01G769000 Horvu_MOREX_7H01G280300 Horvu_MOREX_2H01G491200 Horvu_MOREX_4H01G053400 Horvu_MOREX_4H01G456400 Horvu_MOREX_4H01G375100 Horvu_MOREX_5H01G724600
Horvu_MOREX_2H01G471500 Horvu_MOREX_2H01G086300 Horvu_MOREX_6H01G251100 Horvu_MOREX_4H01G060300 Horvu_MOREX_3H01G019200 Horvu_MOREX_4H01G472000 Horvu_MOREX_6H01G040800 Horvu_MOREX_2H01G616200 Horvu_MOREX_6H01G453800 Horvu_MOREX_4H01G480000 Horvu_MOREX_2H01G612000 Horvu_MOREX_4H01G407800 Horvu_MOREX_4H01G057400 Horvu_MOREX_3H01G151700 Horvu_MOREX_2H01G246700 Horvu_MOREX_5H01G112500 Horvu_MOREX_7H01G649400 Horvu_MOREX_5H01G707400 Horvu_MOREX_4H01G364600 Horvu_MOREX_5H01G298400 Horvu_MOREX_3H01G490600 Horvu_MOREX_7H01G418400 Horvu_MOREX_3H01G536200 Horvu_MOREX_1H01G357300 Horvu_MOREX_6H01G313700
Horvu_MOREX_2H01G566200 Horvu_MOREX_2H01G140000 Horvu_MOREX_7H01G061700 Horvu_MOREX_2H01G610700 Horvu_MOREX_5H01G678800 Horvu_MOREX_2H01G521000 Horvu_MOREX_2H01G483400 Horvu_MOREX_6H01G065300 Horvu_MOREX_5H01G382500 Horvu_MOREX_7H01G299800 Horvu_MOREX_1H01G343400 Horvu_MOREX_2H01G800400 Horvu_MOREX_2H01G445800 Horvu_MOREX_3H01G675000 Horvu_MOREX_6H01G527300 Horvu_MOREX_1H01G426600 Horvu_MOREX_7H01G331200 Horvu_MOREX_4H01G344900 Horvu_MOREX_5H01G653100 Horvu_MOREX_4H01G174900 Horvu_MOREX_2H01G476000 Horvu_MOREX_6H01G612700 Horvu_MOREX_7H01G021100 Horvu_MOREX_3H01G681200 Horvu_MOREX_6H01G124200
Horvu_MOREX_3H01G479000 Horvu_MOREX_5H01G228000 Horvu_MOREX_4H01G404300 Horvu_MOREX_6H01G231600 Horvu_MOREX_1H01G155900 Horvu_MOREX_3H01G646300 Horvu_MOREX_2H01G739200 Horvu_MOREX_6H01G436200 Horvu_MOREX_3H01G604000 Horvu_MOREX_4H01G452300 Horvu_MOREX_5H01G300500 Horvu_MOREX_2H01G631800 Horvu_MOREX_4H01G535400 Horvu_MOREX_6H01G565400 Horvu_MOREX_1H01G261600 Horvu_MOREX_2H01G389800 Horvu_MOREX_7H01G443700 Horvu_MOREX_4H01G406600 Horvu_MOREX_2H01G041700 Horvu_MOREX_4H01G471800 Horvu_MOREX_6H01G016800 Horvu_MOREX_2H01G696600 Horvu_MOREX_3H01G210900 Horvu_MOREX_7H01G343800 Horvu_MOREX_4H01G471900
Horvu_MOREX_3H01G503700 Horvu_MOREX_5H01G472800 Horvu_MOREX_1H01G032800 Horvu_MOREX_1H01G160100 Horvu_MOREX_4H01G052700 Horvu_MOREX_3H01G646000 Horvu_MOREX_2H01G577600 Horvu_MOREX_2H01G685100 Horvu_MOREX_7H01G249500 Horvu_MOREX_4H01G500900 Horvu_MOREX_2H01G254000 Horvu_MOREX_4H01G364700 Horvu_MOREX_2H01G566300 Horvu_MOREX_6H01G502300 Horvu_MOREX_4H01G272800 Horvu_MOREX_4H01G508100 Horvu_MOREX_7H01G253300 Horvu_MOREX_2H01G406300 Horvu_MOREX_4H01G067500 Horvu_MOREX_5H01G307400 Horvu_MOREX_7H01G329500 Horvu_MOREX_1H01G077000 Horvu_MOREX_4H01G303000 Horvu_MOREX_2H01G648300 Horvu_MOREX_2H01G648400
Horvu_MOREX_6H01G409400 Horvu_MOREX_3H01G062100 Horvu_MOREX_5H01G563800 Horvu_MOREX_3H01G183500 Horvu_MOREX_7H01G193700

Solute transport > channels (189):
Horvu_MOREX_1H01G029100, Horvu_MOREX_1H01G047100, Horvu_MOREX_1H01G122400, Horvu_MOREX_1H01G204600, Horvu_MOREX_1H01G209900, Horvu_MOREX_1H01G275800, Horvu_MOREX_1H01G284400, Horvu_MOREX_1H01G297000, Horvu_MOREX_1H01G313900, Horvu_MOREX_1H01G322900, Horvu_MOREX_1H01G335300, Horvu_MOREX_1H01G348100, Horvu_MOREX_1H01G395400, Horvu_MOREX_1H01G414200, Horvu_MOREX_1H01G419000, Horvu_MOREX_1H01G453600, Horvu_MOREX_1H01G555900, Horvu_MOREX_1H01G599600, Horvu_MOREX_1H01G599800, Horvu_MOREX_1H01G600000, Horvu_MOREX_1H01G600100, Horvu_MOREX_2H01G065400, Horvu_MOREX_2H01G259900, Horvu_MOREX_2H01G260800, Horvu_MOREX_2H01G304500,
Horvu_MOREX_2H01G362700, Horvu_MOREX_2H01G381000, Horvu_MOREX_2H01G386700, Horvu_MOREX_2H01G441000, Horvu_MOREX_2H01G443700, Horvu_MOREX_2H01G465800, Horvu_MOREX_2H01G505200, Horvu_MOREX_2H01G522100, Horvu_MOREX_2H01G524600, Horvu_MOREX_2H01G525700, Horvu_MOREX_2H01G534000, Horvu_MOREX_2H01G545100, Horvu_MOREX_2H01G545200, Horvu_MOREX_2H01G553300, Horvu_MOREX_2H01G574300, Horvu_MOREX_2H01G576400, Horvu_MOREX_2H01G582800, Horvu_MOREX_2H01G586800, Horvu_MOREX_2H01G587700, Horvu_MOREX_2H01G597800, Horvu_MOREX_2H01G597900, Horvu_MOREX_2H01G645300, Horvu_MOREX_2H01G714900, Horvu_MOREX_3H01G038200, Horvu_MOREX_3H01G086600,
Horvu_MOREX_3H01G184700, Horvu_MOREX_3H01G197700, Horvu_MOREX_3H01G203000, Horvu_MOREX_3H01G203100, Horvu_MOREX_3H01G221000, Horvu_MOREX_3H01G277800, Horvu_MOREX_3H01G281900, Horvu_MOREX_3H01G310400, Horvu_MOREX_3H01G329000, Horvu_MOREX_3H01G342500, Horvu_MOREX_3H01G350300, Horvu_MOREX_3H01G350900, Horvu_MOREX_3H01G354600, Horvu_MOREX_3H01G369500, Horvu_MOREX_3H01G387400, Horvu_MOREX_3H01G395100, Horvu_MOREX_3H01G404900, Horvu_MOREX_3H01G437000, Horvu_MOREX_3H01G453400, Horvu_MOREX_3H01G465400, Horvu_MOREX_3H01G484400, Horvu_MOREX_3H01G490400, Horvu_MOREX_3H01G506500, Horvu_MOREX_3H01G506600, Horvu_MOREX_3H01G507100,
Horvu_MOREX_3H01G508100, Horvu_MOREX_3H01G508200, Horvu_MOREX_3H01G541000, Horvu_MOREX_3H01G571200, Horvu_MOREX_3H01G653200, Horvu_MOREX_3H01G718000, Horvu_MOREX_4H01G013700, Horvu_MOREX_4H01G021900, Horvu_MOREX_4H01G026400, Horvu_MOREX_4H01G059500, Horvu_MOREX_4H01G126400, Horvu_MOREX_4H01G158800, Horvu_MOREX_4H01G163600, Horvu_MOREX_4H01G280800, Horvu_MOREX_4H01G418000, Horvu_MOREX_4H01G464700, Horvu_MOREX_4H01G474000, Horvu_MOREX_4H01G498400, Horvu_MOREX_4H01G507800, Horvu_MOREX_4H01G521800, Horvu_MOREX_4H01G524100, Horvu_MOREX_5H01G011100, Horvu_MOREX_5H01G011200, Horvu_MOREX_5H01G015200, Horvu_MOREX_5H01G056300,
Horvu_MOREX_5H01G115200, Horvu_MOREX_5H01G138200, Horvu_MOREX_5H01G167200, Horvu_MOREX_5H01G250200, Horvu_MOREX_5H01G302300, Horvu_MOREX_5H01G306600, Horvu_MOREX_5H01G355900, Horvu_MOREX_5H01G365000, Horvu_MOREX_5H01G365100, Horvu_MOREX_5H01G365200, Horvu_MOREX_5H01G365700, Horvu_MOREX_5H01G365800, Horvu_MOREX_5H01G366100, Horvu_MOREX_5H01G366300, Horvu_MOREX_5H01G366400, Horvu_MOREX_5H01G368200, Horvu_MOREX_5H01G378700, Horvu_MOREX_5H01G417000, Horvu_MOREX_5H01G418900, Horvu_MOREX_5H01G419500, Horvu_MOREX_5H01G496100, Horvu_MOREX_5H01G506700, Horvu_MOREX_5H01G528700, Horvu_MOREX_5H01G546200, Horvu_MOREX_5H01G557500,
Horvu_MOREX_5H01G563900, Horvu_MOREX_5H01G568300, Horvu_MOREX_5H01G568800, Horvu_MOREX_5H01G573800, Horvu_MOREX_5H01G705700, Horvu_MOREX_5H01G717900, Horvu_MOREX_5H01G753200, Horvu_MOREX_5H01G754300, Horvu_MOREX_6H01G019000, Horvu_MOREX_6H01G056700, Horvu_MOREX_6H01G057000, Horvu_MOREX_6H01G057100, Horvu_MOREX_6H01G088700, Horvu_MOREX_6H01G093300, Horvu_MOREX_6H01G095800, Horvu_MOREX_6H01G219100, Horvu_MOREX_6H01G279100, Horvu_MOREX_6H01G320300, Horvu_MOREX_6H01G333800, Horvu_MOREX_6H01G341900, Horvu_MOREX_6H01G348100, Horvu_MOREX_6H01G348900, Horvu_MOREX_6H01G373600, Horvu_MOREX_6H01G381200, Horvu_MOREX_6H01G383500,
Horvu_MOREX_6H01G387900, Horvu_MOREX_6H01G440800, Horvu_MOREX_6H01G449800, Horvu_MOREX_6H01G471100, Horvu_MOREX_6H01G494900, Horvu_MOREX_6H01G526300, Horvu_MOREX_6H01G526700, Horvu_MOREX_6H01G527400, Horvu_MOREX_6H01G596700, Horvu_MOREX_6H01G596800, Horvu_MOREX_7H01G104200, Horvu_MOREX_7H01G172800, Horvu_MOREX_7H01G173000, Horvu_MOREX_7H01G173100, Horvu_MOREX_7H01G173300, Horvu_MOREX_7H01G173500, Horvu_MOREX_7H01G173600, Horvu_MOREX_7H01G174800, Horvu_MOREX_7H01G174900, Horvu_MOREX_7H01G189400, Horvu_MOREX_7H01G214500, Horvu_MOREX_7H01G214800, Horvu_MOREX_7H01G220100, Horvu_MOREX_7H01G232700, Horvu_MOREX_7H01G233000,
Horvu_MOREX_7H01G233200, Horvu_MOREX_7H01G246700, Horvu_MOREX_7H01G257600, Horvu_MOREX_7H01G267800, Horvu_MOREX_7H01G408100, Horvu_MOREX_7H01G421200, Horvu_MOREX_7H01G456900, Horvu_MOREX_7H01G471000, Horvu_MOREX_7H01G474200, Horvu_MOREX_7H01G501300, Horvu_MOREX_7H01G622200, Horvu_MOREX_7H01G624300, Horvu_MOREX_7H01G678100, Horvu_MOREX_7H01G736700

Solute transport > porins (15):
- Horvu_MOREX_4H01G473700
- Horvu_MOREX_5H01G179100
- Horvu_MOREX_4H01G518100
- Horvu_MOREX_7H01G306000
- Horvu_MOREX_3H01G303000
- Horvu_MOREX_6H01G611000
- Horvu_MOREX_6H01G329400
- Horvu_MOREX_3H01G402600
- Horvu_MOREX_5H01G323600
- Horvu_MOREX_7H01G189900
- Horvu_MOREX_1H01G519800
- Horvu_MOREX_5H01G742900
- Horvu_MOREX_4H01G401200
- Horvu_MOREX_5H01G427500
- Horvu_MOREX_5H01G294300
